Lysine degradation - Equus przewalskii (Przewalski's horse)
KEGG pathway epz00310
Organism: Equus przewalskii (Przewalski's horse) (Eukaryotes > Animals > Mammals > Perissodactyla)
Genes are placed on KEGG's reference pathway by orthology. The organism may not use every step.
Class: Metabolism > Amino acid metabolism

## Lysine degradation, lysine => saccharopine => acetoacetyl-CoA (module M00032, complete in this genome)
Step 1: L-Lysine => N6-(L-1,3-Dicarboxypropyl)-L-lysine. N6-(L-1,3-Dicarboxypropyl)-L-lysine + NADP+ + H2O <=> L-Lysine + 2-Oxoglutarate + NADPH + H+ (R00716, EC 1.5.1.8). Catalysed by alpha-aminoadipic semialdehyde synthase: AASS (103547307).
Step 2: N6-(L-1,3-Dicarboxypropyl)-L-lysine <=> L-2-Aminoadipate 6-semialdehyde. N6-(L-1,3-Dicarboxypropyl)-L-lysine + NAD+ + H2O <=> L-Glutamate + L-2-Aminoadipate 6-semialdehyde + NADH + H+ (R02313, EC 1.5.1.9). Catalysed by alpha-aminoadipic semialdehyde synthase: AASS.
Step 3: L-2-Aminoadipate 6-semialdehyde => L-2-Aminoadipate. L-2-Aminoadipate 6-semialdehyde + NAD+ + H2O <=> L-2-Aminoadipate + NADH + H+ (R03102, EC 1.2.1.31). Catalysed by aldehyde dehydrogenase family 7 member A1: ALDH7A1 (103557440). Alternatively: L-2-Aminoadipate 6-semialdehyde + NADP+ + H2O <=> L-2-Aminoadipate + NADPH + H+ (R03103, EC 1.2.1.31). Catalysed by aldehyde dehydrogenase family 7 member A1: ALDH7A1.
Step 4: L-2-Aminoadipate <=> 2-Oxoadipate. L-2-Aminoadipate + 2-Oxoglutarate <=> 2-Oxoadipate + L-Glutamate (R01939, EC 2.6.1.39). Catalysed by kynurenine/2-aminoadipate aminotransferase: AADAT (103554076).
Step 5: 2-Oxoadipate + Enzyme N6-(lipoyl)lysine => [Dihydrolipoyllysine-residue succinyltransferase] S-glutaryldihydrolipoyllysine. 2-Oxoadipate + Enzyme N6-(lipoyl)lysine <=> [Dihydrolipoyllysine-residue succinyltransferase] S-glutaryldihydrolipoyllysine + CO2 (R01940, EC 1.2.4.-). Catalysed by 2-oxoadipate dehydrogenase E1 component: DHTKD1 (103563359). Alternatively: 2-Oxoadipate + Thiamin diphosphate <=> 4-Carboxy-1-hydroxybutyryl-ThPP + CO2 (R13166, EC 1.2.4.-). Catalysed by 2-oxoadipate dehydrogenase E1 component: DHTKD1. Then: 4-Carboxy-1-hydroxybutyryl-ThPP + Enzyme N6-(lipoyl)lysine <=> [Dihydrolipoyllysine-residue succinyltransferase] S-glutaryldihydrolipoyllysine + Thiamin diphosphate (R13167, EC 1.2.4.-). Catalysed by 2-oxoadipate dehydrogenase E1 component: DHTKD1.
Step 6: [Dihydrolipoyllysine-residue succinyltransferase] S-glutaryldihydrolipoyllysine => Glutaryl-CoA. Glutaryl-CoA + Enzyme N6-(dihydrolipoyl)lysine <=> CoA + [Dihydrolipoyllysine-residue succinyltransferase] S-glutaryldihydrolipoyllysine (R02571, EC 2.3.1.61). Catalysed by 2-oxoglutarate dehydrogenase E2 component (dihydrolipoamide succinyltransferase): DLST (103548626).
* Alternative to steps 5-6: 2-Oxoadipate => Glutaryl-CoA. 2-Oxoadipate + CoA + NAD+ <=> Glutaryl-CoA + CO2 + NADH + H+ (R01933, EC 1.2.1.-). Catalysed by dihydrolipoyl dehydrogenase: DLD (103567993), DLD (103542431); 2-oxoglutarate dehydrogenase E2 component (dihydrolipoamide succinyltransferase): DLST; 2-oxoadipate dehydrogenase E1 component: DHTKD1.
Step 7: New starting compound: Enzyme N6-(dihydrolipoyl)lysine => Enzyme N6-(lipoyl)lysine. Enzyme N6-(dihydrolipoyl)lysine + NAD+ <=> Enzyme N6-(lipoyl)lysine + NADH + H+ (R07618, EC 1.8.1.4). Catalysed by dihydrolipoyl dehydrogenase: DLD.
Step 8: From the product of step 6: Glutaryl-CoA => Crotonoyl-CoA. Glutaryl-CoA + Electron-transferring flavoprotein <=> Crotonoyl-CoA + Reduced electron-transferring flavoprotein + CO2 (R02488, EC 1.3.8.6). Catalysed by glutaryl-CoA dehydrogenase: GCDH (103540641).
Step 9: Crotonoyl-CoA => (S)-3-Hydroxybutanoyl-CoA. (S)-3-Hydroxybutanoyl-CoA <=> Crotonoyl-CoA + H2O (R03026, EC 4.2.1.17). Catalysed by enoyl-CoA hydratase: ECHS1 (103556388); enoyl-CoA hydratase / 3-hydroxyacyl-CoA dehydrogenase / 3,2-trans-enoyl-CoA isomerase: EHHADH (103565918); enoyl-CoA hydratase / long-chain 3-hydroxyacyl-CoA dehydrogenase: HADHA (103546462).
Step 10: (S)-3-Hydroxybutanoyl-CoA <=> Acetoacetyl-CoA. (S)-3-Hydroxybutanoyl-CoA + NAD+ <=> Acetoacetyl-CoA + NADH + H+ (R01975, EC 1.1.1.35). Catalysed by 3-hydroxyacyl-CoA dehydrogenase: HADH (103557034); enoyl-CoA hydratase / 3-hydroxyacyl-CoA dehydrogenase / 3,2-trans-enoyl-CoA isomerase: EHHADH.

## Further reactions
* Acetoacetyl-CoA => Acetyl-CoA. 2 Acetyl-CoA <=> CoA + Acetoacetyl-CoA (R00238, EC 2.3.1.9). Catalysed by acetyl-CoA C-acetyltransferase: ACAT2 (103558456), ACAT1 (103561094).
* L-Pipecolate => (S)-2,3,4,5-Tetrahydropyridine-2-carboxylate. L-Pipecolate + Oxygen <=> (S)-2,3,4,5-Tetrahydropyridine-2-carboxylate + Hydrogen peroxide (R02204, EC 1.5.3.7). Catalysed by sarcosine oxidase / L-pipecolate oxidase: PIPOX (103554647).
* Protein lysine => Procollagen 5-hydroxy-L-lysine. Protein lysine + 2-Oxoglutarate + Oxygen <=> Procollagen 5-hydroxy-L-lysine + Succinate + CO2 (R03376, EC 1.14.11.4). Catalysed by procollagen-lysine,2-oxoglutarate 5-dioxygenase 1: PLOD1 (103552180); procollagen-lysine,2-oxoglutarate 5-dioxygenase 2: PLOD2 (103547353); lysyl hydroxylase/galactosyltransferase/glucosyltransferase: PLOD3 (103566973).
* Procollagen 5-hydroxy-L-lysine => 5-(D-Galactosyloxy)-L-lysine-procollagen. UDP-alpha-D-galactose + Procollagen 5-hydroxy-L-lysine <=> UDP + 5-(D-Galactosyloxy)-L-lysine-procollagen (R03380, EC 2.4.1.50). Catalysed by collagen beta-1,O-galactosyltransferase: COLGALT2 (103552127), COLGALT1 (103542128); lysyl hydroxylase/galactosyltransferase/glucosyltransferase: PLOD3.
* L-Hydroxylysine => 5-Phosphooxy-L-lysine. GTP + L-Hydroxylysine <=> GDP + 5-Phosphooxy-L-lysine (R03378, EC 2.7.1.81). Catalysed by hydroxylysine kinase: HYKK (103560068).
* 5-Phosphooxy-L-lysine => L-2-Aminoadipate 6-semialdehyde. 5-Phosphooxy-L-lysine + H2O <=> L-2-Aminoadipate 6-semialdehyde + Ammonia + Orthophosphate (R10270, EC 4.2.3.134). Catalysed by 5-phosphonooxy-L-lysine phospho-lyase: PHYKPL (103563672).
* Protein lysine => Protein N6-methyl-L-lysine. Protein lysine + S-Adenosyl-L-methionine <=> Protein N6-methyl-L-lysine + S-Adenosyl-L-homocysteine (R03875, EC 2.1.1.354, 2.1.1.355, 2.1.1.356, 2.1.1.357, 2.1.1.359, 2.1.1.360, 2.1.1.361, 2.1.1.364, 2.1.1.367, 2.1.1.370, 2.1.1.371, 2.1.1.60). Catalysed by [histone H3]-lysine9 N-methyltransferase (ecotropic virus integration site 1 protein): MECOM (103558280); [histone H3]-lysine4 N-trimethyltransferase ASH1L: 103552840, 103548807; [histone H3]-lysine4 N-trimethyltransferase MLL1: KMT2A (103546689); [histone H3]-lysine4 N-trimethyltransferase MLL2: KMT2D (103552202); [histone H3]-lysine4 N-trimethyltransferase MLL3: KMT2C (103553137); [histone H3]-lysine4 N-trimethyltransferase MLL5: KMT2E (103560579); [histone H3]-lysine9 N-trimethyltransferase SUV39H: SUV39H1 (103544360), SUV39H1 (103544897), SUV39H2 (103556824); [histone H3]-lysine9 N-trimethyltransferase EHMT: EHMT1 (103554163), EHMT2 (103563300); [histone H3]-lysine4 N-trimethyltransferase SETD1: SETD1B (103541678), SETD1A (103547270); [histone H3]-lysine36 N-trimethyltransferase: SETD2 (103551032); [histone H3]-lysine36 N-dimethyltransferase NSD2: NSD2 (103540385); [histone H3]-lysine4 N-dimethyltransferase / [histone H3]-lysine27 N-dimethyltransferase: NSD3 (103560265); [histone H3]-lysine4/36 N-trimethyltransferase SMYD: SMYD3 (103562021), SMYD1 (103549975), SMYD2 (103547761); [histone H3]-lysine79 N-trimethyltransferase: DOT1L (103543191); [histone H4]-lysine20 N-methyltransferase SETD8: KMT5A (103549882); [histone H3]-lysine27 N-trimethyltransferase EZH2: EZH2 (103553703); [histone H3]-lysine4 N-methyltransferase: SETD7 (103551020); [histone H3]-lysine9 N-trimethyltransferase PRDM2: PRDM2 (103564688); [histone H3]-lysine36 N-dimethyltransferase SETMAR: 103550279; [histone H3]-lysine4 N-trimethyltransferase MLL4: KMT2B (103566091); [histone H3]-lysine36 N-dimethyltransferase NSD1: NSD1 (103565989); [histone H3]-lysine27 N-trimethyltransferase EZH1: EZH1 (103550351); [histone H3]-lysine9 N-trimethyltransferase SETDB2: SETDB2 (103563428); calmodulin-lysine N-methyltransferase: CAMKMT (103547788); [histone H4]-lysine20 N-methyltransferase PRDM6: PRDM6 (103557946); [histone H3]-lysine4 N-trimethyltransferase PRDM7/9: PRDM7 (103567807); [histone H3]-lysine9 N-methyltransferase: PRDM16 (103548757).
* Protein N6-methyl-L-lysine => Protein N6,N6-dimethyl-L-lysine. S-Adenosyl-L-methionine + Protein N6-methyl-L-lysine <=> S-Adenosyl-L-homocysteine + Protein N6,N6-dimethyl-L-lysine (R04866, EC 2.1.1.354, 2.1.1.355, 2.1.1.356, 2.1.1.357, 2.1.1.359, 2.1.1.360, 2.1.1.362, 2.1.1.370, 2.1.1.371, 2.1.1.60). Catalysed by [histone H3]-lysine4 N-trimethyltransferase ASH1L: 103552840, 103548807; [histone H3]-lysine4 N-trimethyltransferase MLL1: KMT2A; [histone H3]-lysine4 N-trimethyltransferase MLL2: KMT2D; [histone H3]-lysine4 N-trimethyltransferase MLL3: KMT2C; [histone H3]-lysine4 N-trimethyltransferase MLL5: KMT2E; [histone H3]-lysine9 N-trimethyltransferase SUV39H: SUV39H1, SUV39H2; [histone H3]-lysine9 N-trimethyltransferase EHMT: EHMT1, EHMT2; [histone H3]-lysine4 N-trimethyltransferase SETD1: SETD1B, SETD1A; [histone H3]-lysine36 N-trimethyltransferase: SETD2; [histone H3]-lysine36 N-dimethyltransferase NSD2: NSD2; [histone H3]-lysine4 N-dimethyltransferase / [histone H3]-lysine27 N-dimethyltransferase: NSD3; [histone H3]-lysine4/36 N-trimethyltransferase SMYD: SMYD3, SMYD1, SMYD2; [histone H3]-lysine79 N-trimethyltransferase: DOT1L; [histone H4]-N-methyl-L-lysine20 N-methyltransferase: KMT5B (103551272), KMT5C (103562880); [histone H3]-lysine27 N-trimethyltransferase EZH2: EZH2; [histone H3]-lysine9 N-trimethyltransferase PRDM2: PRDM2; [histone H3]-lysine36 N-dimethyltransferase SETMAR: 103550279; [histone H3]-lysine4 N-trimethyltransferase MLL4: KMT2B; [histone H3]-lysine36 N-dimethyltransferase NSD1: NSD1; [histone H3]-lysine27 N-trimethyltransferase EZH1: EZH1; [histone H3]-lysine9 N-trimethyltransferase SETDB2: SETDB2; calmodulin-lysine N-methyltransferase: CAMKMT; [histone H3]-lysine4 N-trimethyltransferase PRDM7/9: PRDM7.
* Protein N6,N6-dimethyl-L-lysine => Protein N6,N6,N6-trimethyl-L-lysine. S-Adenosyl-L-methionine + Protein N6,N6-dimethyl-L-lysine <=> S-Adenosyl-L-homocysteine + Protein N6,N6,N6-trimethyl-L-lysine (R04867, EC 2.1.1.354, 2.1.1.355, 2.1.1.356, 2.1.1.359, 2.1.1.360, 2.1.1.366, 2.1.1.60). Catalysed by [histone H3]-lysine4 N-trimethyltransferase ASH1L: 103552840, 103548807; [histone H3]-lysine4 N-trimethyltransferase MLL1: KMT2A; [histone H3]-lysine4 N-trimethyltransferase MLL2: KMT2D; [histone H3]-lysine4 N-trimethyltransferase MLL3: KMT2C; [histone H3]-lysine4 N-trimethyltransferase MLL5: KMT2E; [histone H3]-lysine9 N-trimethyltransferase SUV39H: SUV39H1, SUV39H2; [histone H3]-lysine9 N-trimethyltransferase EHMT: EHMT1, EHMT2; [histone H3]-N6,N6-dimethyl-lysine9 N-methyltransferase: SETDB1 (103547642); [histone H3]-lysine4 N-trimethyltransferase SETD1: SETD1B, SETD1A; [histone H3]-lysine36 N-trimethyltransferase: SETD2; [histone H3]-lysine36 N-dimethyltransferase NSD2: NSD2; [histone H3]-lysine4 N-dimethyltransferase / [histone H3]-lysine27 N-dimethyltransferase: NSD3; [histone H3]-lysine4/36 N-trimethyltransferase SMYD: SMYD3, SMYD1, SMYD2; [histone H3]-lysine79 N-trimethyltransferase: DOT1L; [histone H3]-lysine27 N-trimethyltransferase EZH2: EZH2; [histone H3]-lysine9 N-trimethyltransferase PRDM2: PRDM2; [histone H3]-lysine4 N-trimethyltransferase MLL4: KMT2B; [histone H3]-lysine36 N-dimethyltransferase NSD1: NSD1; [histone H3]-lysine27 N-trimethyltransferase EZH1: EZH1; [histone H3]-lysine9 N-trimethyltransferase SETDB2: SETDB2; calmodulin-lysine N-methyltransferase: CAMKMT; [histone H3]-lysine4 N-trimethyltransferase PRDM7/9: PRDM7.
* N6,N6,N6-Trimethyl-L-lysine => (3S)-3-Hydroxy-N6,N6,N6-trimethyl-L-lysine. N6,N6,N6-Trimethyl-L-lysine + 2-Oxoglutarate + Oxygen <=> (3S)-3-Hydroxy-N6,N6,N6-trimethyl-L-lysine + Succinate + CO2 (R03451, EC 1.14.11.8). Catalysed by trimethyllysine dioxygenase: TMLHE (103541356).
* 4-Trimethylammoniobutanal => 4-Trimethylammoniobutanoate. 4-Trimethylammoniobutanal + NAD+ + H2O <=> 4-Trimethylammoniobutanoate + NADH + H+ (R03283, EC 1.2.1.3, 1.2.1.47). Catalysed by aldehyde dehydrogenase (NAD+): ALDH2 (103554562), ALDH1B1 (103565364), ALDH3A2 (103540931), ALDH16A1 (103553330); aldehyde dehydrogenase family 9 member A1: ALDH9A1 (103547344); aldehyde dehydrogenase family 7 member A1: ALDH7A1.
* 4-Trimethylammoniobutanoate => Carnitine. 4-Trimethylammoniobutanoate + 2-Oxoglutarate + Oxygen <=> Carnitine + Succinate + CO2 (R02397, EC 1.14.11.1). Catalysed by gamma-butyrobetaine dioxygenase: BBOX1 (103552651).

## Modules complete in this genome
* Lysine degradation, lysine => saccharopine => acetoacetyl-CoA (M00032)
